C21-steroid hormone metabolism in Neogale vison

Class: Lipid metabolism. Proteins placed by automatic annotation (unreviewed entries).

Member: cholesterol monooxygenase (side-chain-cleaving) (EC 1.14.15.6). Genes: ENSNVIG00000012652.1 (A0A8C7B708)
  6 reduced [adrenodoxin] + cholesterol + 3 O2 + 6 H(+) = 4-methylpentanal + pregnenolone + 6 oxidized [adrenodoxin] + 4 H2O [RHEA:35739]
  (20R,22R)-20,22-dihydroxycholesterol + 2 reduced [adrenodoxin] + O2 + 2 H(+) = 4-methylpentanal + pregnenolone + 2 oxidized [adrenodoxin] + 2 H2O [RHEA:34343]
  2 reduced [adrenodoxin] + cholesterol + O2 + 2 H(+) = (22R)-hydroxycholesterol + 2 oxidized [adrenodoxin] + H2O [RHEA:34335]
